Lipoate biosynthesis in Arachidicoccus soli KIS59-12

Genome GCF_003600625.1 (Bacteroidota); 2 of 3 orthologous groups present.

- LipA, Lipoate synthase (COG0320; EC 2.8.1.8): D6B99_RS03030 (WP_119984951.1, 315 aa)
- LipB, Lipoate-protein ligase B (COG0321; EC 2.3.1.181): D6B99_RS00945 (WP_119984206.1, 229 aa)
Not found in this genome: LplA (COG0095)
